Organism: Magnolia biondii
Source: MapMan bin assignment (PLAZA 5.0)

Genes assigned to this bin (1):
- MBI01_g07179_MAGBIO

MapMan bin: Photosynthesis > photophosphorylation > photosystem I > PS-I complex > component PsaH
Identifier: 1.1.4.2.8
Parent bin: Photosynthesis > photophosphorylation > photosystem I > PS-I complex
